Sulfur metabolism - Arcobacter defluvii
KEGG pathway adz00920
Organism: Arcobacter defluvii (Prokaryotes > Bacteria > Campylobacterota > Arcobacter)
The steps and any description are KEGG's general ones. This genome's genes are matched to them by orthology.
Class: Metabolism > Energy metabolism

Sulfur is an essential element for life and the metabolism of organic sulfur compounds plays an important role in the global sulfur cycle. Sulfur occurs in various oxidation states ranging from +6 in sulfate to -2 in sulfide (H2S). Sulfate reduction can occur in both an energy consuming assimilatory pathway and an energy producing dissimilatory pathway. The assimilatory pathway, which is found in a wide range of organisms, produces reduced sulfur compounds for the biosynthesis of S-containing amino acids and does not lead to direct excretion of sulfide. In the dissimilatory pathway, which is restricted to obligatory anaerobic bacterial and archaeal lineages, sulfate (or sulfur) is the terminal electron acceptor of the respiratory chain producing large quantities of inorganic sulfide. Both pathways start from the activation of sulfate by reaction with ATP to form adenylyl sulfate (APS). In the assimilatory pathway APS is converted to 3'-phosphoadenylyl sulfate (PAPS) and then reduced to sulfite, and sulfite is further reduced to sulfide by the assimilatory sulfite reductase. In the dissimilatory pathway APS is directly reduced to sulfite, and sulfite is further reduced to sulfide by the dissimilatory sulfite reductase. The capacity for oxidation of sulfur is quite widespread among bacteria and archaea, comprising phototrophs and chemolithoautotrophs. The SOX (sulfur-oxidation) system is a well-known sulfur oxidation pathway and is found in both photosynthetic and non-photosynthetic sulfur-oxidizing bacteria. Green sulfur bacteria and purple sulfur bacteria carry out anoxygenic photosynthesis with reduced sulfur compounds such as sulfide and elemental sulfur, as well as thiosulfate (in some species with the SOX system), as the electron donor for photoautotrophic growth. In some chemolithoautotrophic sulfur oxidizers (such as Thiobacillus denitrificans), it has been suggested that dissimilatory sulfur reduction enzymes operate in the reverse direction, forming a sulfur oxidation pathway from sulfite to APS and then to sulfate.

Cysteine biosynthesis, serine => cysteine (module M00021, complete in this genome):
(1) L-Serine => O-Acetyl-L-serine. L-Serine + Acetyl-CoA <=> O-Acetyl-L-serine + CoA (R00586, EC 2.3.1.30). Catalysed by serine O-acetyltransferase: cysE (ADFLV_1177).
(2) O-Acetyl-L-serine + Hydrogen sulfide => L-Cysteine. O-Acetyl-L-serine + Hydrogen sulfide <=> L-Cysteine + Acetate (R00897, EC 2.5.1.47). Catalysed by cysteine synthase: cysK (ADFLV_2961).

Assimilatory sulfate reduction, sulfate => H2S (module M00176, partly present):
(1) Sulfate <=> Adenylyl sulfate. ATP + Sulfate <=> Diphosphate + Adenylyl sulfate (R00529, EC 2.7.7.4). Catalysed by sulfate adenylyltransferase subunit 1: cysN (ADFLV_2965); sulfate adenylyltransferase subunit 2: cysD (ADFLV_2964).
(2) Adenylyl sulfate => 3'-Phosphoadenylyl sulfate. Reaction R00509. No gene is listed for this step.
(3) 3'-Phosphoadenylyl sulfate => Sulfite. Thioredoxin + 3'-Phosphoadenylyl sulfate <=> Thioredoxin disulfide + Sulfite + Adenosine 3',5'-bisphosphate (R02021, EC 1.8.4.8). Catalysed by phosphoadenosine phosphosulfate reductase: cysH (ADFLV_2963).
(4) Sulfite <=> Hydrogen sulfide. Hydrogen sulfide + 6 Oxidized ferredoxin + 3 H2O <=> Sulfite + 6 Reduced ferredoxin + 6 H+ (R00859, EC 1.8.7.1). Catalysed by sulfite reductase (ferredoxin): nirA (ADFLV_2620), cysI (ADFLV_2966).

Further reactions:
Thiosulfate => Sulfate. Thiosulfate + 5 H2O + 8 Ferricytochrome c <=> 2 Sulfate + 8 Ferrocytochrome c + 10 H+ (R10151). Catalysed by L-cysteine S-thiosulfotransferase: soxA (ADFLV_0705); L-cysteine S-thiosulfotransferase: soxX (ADFLV_0702); S-sulfosulfanyl-L-cysteine sulfohydrolase: soxB (ADFLV_0707); sulfane dehydrogenase subunit SoxC: soxC (ADFLV_0700); sulfur-oxidizing protein SoxY: soxY (ADFLV_0703); sulfur-oxidizing protein SoxZ: soxZ (ADFLV_0704); S-disulfanyl-L-cysteine oxidoreductase SoxD: soxD (ADFLV_0701).
Hydrogen sulfide => Sulfur. Hydrogen sulfide + 2 Ferricytochrome c <=> Sulfur + 2 Ferrocytochrome c + 2 H+ (R09499, EC 1.8.2.3). Catalysed by sulfide dehydrogenase [flavocytochrome c] flavoprotein chain: ADFLV_2036; cytochrome subunit of sulfide dehydrogenase: ADFLV_2035.
3'-Phosphoadenylyl sulfate => Adenylyl sulfate. 3'-Phosphoadenylyl sulfate + H2O <=> Adenylyl sulfate + Orthophosphate (R00508, EC 3.1.3.7). Catalysed by bifunctional oligoribonuclease and PAP phosphatase NrnA: nrnA (ADFLV_2683).
O-Succinyl-L-homoserine + Hydrogen sulfide => Succinate + L-Homocysteine. O-Succinyl-L-homoserine + Hydrogen sulfide <=> L-Homocysteine + Succinate (R01288, EC 2.5.1.48). Catalysed by cystathionine gamma-synthase: ADFLV_2280.
Hydrogen sulfide => Polysulfide. n Hydrogen sulfide + n Quinone <=> Polysulfide + n Hydroquinone (R10152, EC 1.8.5.4). Catalysed by sulfide:quinone oxidoreductase: ADFLV_0261.
Thiosulfate => Sulfite. Thiosulfate + Cyanide ion <=> Sulfite + Thiocyanate (R01931, EC 2.8.1.1). Catalysed by thiosulfate/3-mercaptopyruvate sulfurtransferase: ADFLV_1207.
L-Homoserine => O-Succinyl-L-homoserine. Succinyl-CoA + L-Homoserine <=> CoA + O-Succinyl-L-homoserine (R01777, EC 2.3.1.46). Catalysed by homoserine O-acetyltransferase/O-succinyltransferase: metX (ADFLV_1228).

Other genes on the map:
sbp (ADFLV_2978): sulfate ABC transporter, sulfate binding protein [K23163]
cysT (ADFLV_2976): sulfate ABC transporter CysATW, permease protein CysT [K02046]
cysW (ADFLV_2975): sulfate ABC transporter CysATW, permease protein CysW [K02047]
cysA (ADFLV_2974): sulfate ABC transporter CysATW, ATP-binding protein CysA [K02045; EC 7.3.2.3]

Modules complete in this genome:
Cysteine biosynthesis, serine => cysteine (M00021)
Sulfur oxidation, SOX system, thiosulfate => sulfate (M00595)
Sulfide oxidation, sulfide => sulfur (M00985)
